Organism: Intrasporangium calvum DSM 43043. Proteins placed by automatic annotation (unreviewed entries).

Member: glucose-1-phosphate adenylyltransferase (EC 2.7.7.27). Genes: glgC (Intca_1726, E6SA29)
  alpha-D-glucose 1-phosphate + ATP + H(+) = ADP-alpha-D-glucose + diphosphate [RHEA:12120]
Member: maltokinase (EC 2.7.1.175). Genes: Intca_2401 (E6S6B9)
  D-maltose + ATP = alpha-maltose 1-phosphate + ADP + H(+) [RHEA:31915]
Other members. Genes: glgB (Intca_2402, E6S6C0)

Pathway: glycogen biosynthesis (glycan biosynthesis) in Intrasporangium calvum DSM 43043.
